Organism: Trochodendron aralioides
Source: MapMan bin assignment (PLAZA 5.0)

Genes assigned to this bin (2):
- TAR627G0858
- TAR628G0102

MapMan bin: RNA biosynthesis > DNA-dependent RNA polymerase (Pol) complexes > Pol I-V shared regulatory components > subunit 4
Identifier: 15.1.6.2
Parent bin: RNA biosynthesis > DNA-dependent RNA polymerase (Pol) complexes > Pol I-V shared regulatory components
